Clusters of the STRING functional association network
Organism: Papaver somniferum

Mixed, incl. Protein kinase, C-terminal, and Pattern recognition receptor signaling pathway: C5167_018692, C5167_006460, C5167_024177, C5167_010859, C5167_003464
Mixed, incl. Peptidyl-threonine modification, and Peptidyl-prolyl cis-trans isomerase, PpiC-type, conserved site: C5167_037848, C5167_017387, C5167_018765, C5167_019425, C5167_018974, C5167_020473, C5167_014533, C5167_013923, C5167_005588, C5167_022173, C5167_022519, C5167_022903, C5167_010263, C5167_010951, C5167_033333, C5167_032646, C5167_034581, C5167_035226, C5167_035588, C5167_049402, C5167_050361, C5167_001750, C5167_003212, C5167_043541, C5167_045796
Mixed, incl. Peptidyl-prolyl cis-trans isomerase, PpiC-type, conserved site, and Peptidyl-threonine modification: C5167_037848, C5167_017387, C5167_019425, C5167_018974, C5167_020473, C5167_014533, C5167_013923, C5167_022173, C5167_022519, C5167_032646, C5167_035226, C5167_035588, C5167_049402, C5167_001750, C5167_003212, C5167_043541, C5167_045796
Mixed, incl. Peptidyl-prolyl cis-trans isomerase, PpiC-type, conserved site, and Annexin: C5167_037848, C5167_017387, C5167_020473, C5167_014533, C5167_032646, C5167_035226, C5167_035588, C5167_001750, C5167_003212, C5167_043541, C5167_045796
PI5P Regulates TP53 Acetylation, and Cyclosporin A binding: C5167_037848, C5167_017387, C5167_020473, C5167_014533, C5167_003212
Peptidyl-prolyl cis-trans isomerase PIN4, and Annexin: C5167_035226, C5167_035588, C5167_001750, C5167_043541, C5167_045796
GEX1/Brambleberry, and Entrainment of circadian clock by photoperiod: C5167_019425, C5167_018974, C5167_013923, C5167_022173, C5167_049402
Mixed, incl. Nucleoside diphosphate kinase, and ATP-binding cassette transporter, PDR-like subfamily G, domain 2: C5167_019478, C5167_012469, C5167_009095, C5167_047963, C5167_045065
ATP-binding cassette transporter, PDR-like subfamily G, domain 1, and Alpha/beta hydrolase domain-containing protein 18: C5167_041343, C5167_016834, C5167_017500, C5167_012464, C5167_012459, C5167_012465, C5167_013711, C5167_015662, C5167_025764, C5167_025792, C5167_033911, C5167_001023, C5167_045059, C5167_045908, C5167_045058, C5167_046685, C5167_047380
ATP-binding cassette transporter, PDR-like subfamily G, domain 1, and DCD domain-containing protein NRP-like: C5167_016834, C5167_017500, C5167_012459, C5167_013711, C5167_025764, C5167_025792, C5167_033911, C5167_001023, C5167_045059, C5167_046685
ABC-transporter N-terminal, and DCD domain-containing protein NRP-like: C5167_016834, C5167_017500, C5167_013711, C5167_025764, C5167_045059
Non-specific lipid-transfer protein-like, and Lipase, eukaryotic: C5167_036343, C5167_040984, C5167_017162, C5167_019629, C5167_015488, C5167_006607, C5167_033150, C5167_033886, C5167_033149, C5167_050148, C5167_050149, C5167_050882, C5167_001880, C5167_001860, C5167_001859, C5167_003259, C5167_001822, C5167_045539, C5167_045537, C5167_045533, C5167_045512, C5167_045515, C5167_045542
Non-specific lipid-transfer protein-like, and Lipase, eukaryotic: C5167_019629, C5167_015488, C5167_006607, C5167_033150, C5167_033149, C5167_050148, C5167_050149, C5167_050882, C5167_001880, C5167_001860, C5167_001859, C5167_045539, C5167_045537, C5167_045533, C5167_045515, C5167_045542
Lipase, eukaryotic, and Non-specific lipid-transfer protein-like: C5167_019629, C5167_015488, C5167_006607, C5167_033150, C5167_033149, C5167_050148, C5167_050149, C5167_001860, C5167_001859, C5167_045539, C5167_045537
Lipase, eukaryotic, and Hydrophobic seed protein domain: C5167_019629, C5167_015488, C5167_033150, C5167_033149, C5167_050148, C5167_045539
Thionin, and Non-specific lipid-transfer protein-like: C5167_036343, C5167_040984, C5167_033886, C5167_003259, C5167_045512
Mixed, incl. Peptidyl-serine modification, and Thiol protease inhibitor: C5167_036440, C5167_036441, C5167_036439, C5167_037192, C5167_039976, C5167_039160, C5167_041031, C5167_017045, C5167_017068, C5167_018110, C5167_018702, C5167_020851, C5167_020334, C5167_020556, C5167_020595, C5167_011874, C5167_021214, C5167_013144, C5167_021356, C5167_011873, C5167_012693, C5167_013165, C5167_014253, C5167_014190, C5167_014388, C5167_015810, C5167_015775, C5167_005650, C5167_006365, C5167_006345, C5167_006557, C5167_023459, C5167_024267, C5167_024692, C5167_024690, C5167_008787, C5167_008538, C5167_009462, C5167_011707, C5167_031733, C5167_033105, C5167_034164, C5167_034927, C5167_034921, C5167_047957, C5167_048646, C5167_048356, C5167_048355, C5167_050527, C5167_003433, C5167_003674, C5167_003808, C5167_042806, C5167_045042, C5167_044042, C5167_044460, C5167_044473, C5167_046003, C5167_047303
Mixed, incl. Peptidyl-serine modification, and Thiol protease inhibitor: C5167_036440, C5167_036441, C5167_037192, C5167_039976, C5167_039160, C5167_041031, C5167_017045, C5167_018110, C5167_018702, C5167_020851, C5167_020334, C5167_020556, C5167_020595, C5167_011874, C5167_021214, C5167_013144, C5167_021356, C5167_011873, C5167_012693, C5167_013165, C5167_014253, C5167_014388, C5167_015810, C5167_015775, C5167_005650, C5167_006365, C5167_006345, C5167_006557, C5167_023459, C5167_024267, C5167_024692, C5167_024690, C5167_008787, C5167_008538, C5167_009462, C5167_031733, C5167_033105, C5167_034164, C5167_034921, C5167_047957, C5167_048646, C5167_048356, C5167_048355, C5167_050527, C5167_003433, C5167_003674, C5167_003808, C5167_042806, C5167_045042, C5167_044042, C5167_044460, C5167_044473, C5167_046003, C5167_047303
Mixed, incl. Thiol protease inhibitor, and Peptidyl-serine modification: C5167_036440, C5167_036441, C5167_037192, C5167_039976, C5167_041031, C5167_017045, C5167_018110, C5167_018702, C5167_020851, C5167_020556, C5167_011874, C5167_021214, C5167_013144, C5167_021356, C5167_011873, C5167_012693, C5167_014253, C5167_015775, C5167_006345, C5167_023459, C5167_024692, C5167_024690, C5167_008787, C5167_008538, C5167_031733, C5167_034164, C5167_034921, C5167_047957, C5167_048646, C5167_048356, C5167_048355, C5167_050527, C5167_003433, C5167_003674, C5167_003808, C5167_042806, C5167_045042, C5167_044042, C5167_044460, C5167_044473, C5167_046003, C5167_047303
Mixed, incl. Thiol protease inhibitor, and Peptidyl-serine modification: C5167_036440, C5167_036441, C5167_037192, C5167_018110, C5167_018702, C5167_020851, C5167_020556, C5167_011874, C5167_021214, C5167_013144, C5167_021356, C5167_011873, C5167_012693, C5167_014253, C5167_015775, C5167_006345, C5167_023459, C5167_024692, C5167_024690, C5167_008787, C5167_031733, C5167_034164, C5167_034921, C5167_047957, C5167_048646, C5167_048356, C5167_048355, C5167_050527, C5167_003433, C5167_003808, C5167_042806, C5167_045042, C5167_044042, C5167_044460, C5167_044473, C5167_046003
Mixed, incl. KIP1-like protein, and Negative regulation of abscisic acid-activated signaling pathway: C5167_037192, C5167_018702, C5167_020851, C5167_020556, C5167_011874, C5167_013144, C5167_011873, C5167_012693, C5167_014253, C5167_015775, C5167_006345, C5167_023459, C5167_024692, C5167_034921, C5167_048646, C5167_048356, C5167_045042, C5167_044042
Mixed, incl. MIP18 family, and Negative regulation of abscisic acid-activated signaling pathway: C5167_018702, C5167_020851, C5167_020556, C5167_011874, C5167_011873, C5167_014253, C5167_023459, C5167_024692, C5167_034921, C5167_045042
MIP18 family, and Negative regulation of abscisic acid-activated signaling pathway: C5167_020851, C5167_020556, C5167_014253, C5167_023459, C5167_045042
KIP1-like protein, and Peptidyl-serine modification: C5167_037192, C5167_013144, C5167_015775, C5167_006345, C5167_048646, C5167_048356, C5167_044042
Mixed, incl. Thiol protease inhibitor, and Dynamin family: C5167_018110, C5167_021214, C5167_021356, C5167_024690, C5167_008787, C5167_031733, C5167_034164, C5167_047957, C5167_050527, C5167_003433, C5167_003808, C5167_042806, C5167_044460, C5167_044473, C5167_046003
Thiol protease inhibitor, and Endocytosis: C5167_018110, C5167_021356, C5167_008787, C5167_031733, C5167_047957, C5167_003433, C5167_044460, C5167_044473, C5167_046003
Mixed, incl. Sialyltransferase-like protein 1/5, and Cyclin-dependent kinase 11/PITSLRE, catalytic domain: C5167_039160, C5167_020334, C5167_020595, C5167_013165, C5167_014388, C5167_015810, C5167_005650, C5167_006365, C5167_006557, C5167_024267, C5167_009462, C5167_033105
Cyclin-dependent kinase 11/PITSLRE, catalytic domain, and Protein GAMETE EXPRESSED 3-like: C5167_015810, C5167_005650, C5167_006365, C5167_006557, C5167_033105
Sialyltransferase-like protein 1/5, and GEX1/Brambleberry: C5167_039160, C5167_020334, C5167_013165, C5167_014388, C5167_024267, C5167_009462
Negative regulation of DNA endoreduplication, and Protein of unknown function (DUF1645): C5167_036439, C5167_017068, C5167_014190, C5167_011707, C5167_034927
Mixed, incl. Histone phosphorylation, and SAP30, C-terminal domain superfamily: C5167_038459, C5167_039679, C5167_017060, C5167_020646, C5167_020670, C5167_020424, C5167_012764, C5167_004337, C5167_015274, C5167_008827, C5167_010594, C5167_011393, C5167_010766, C5167_034087, C5167_034241, C5167_000737, C5167_001952, C5167_003428, C5167_043675, C5167_043908, C5167_045663, C5167_046250, C5167_046040
Mixed, incl. Histone phosphorylation, and DNA helicase, DnaB-like, C-terminal: C5167_017060, C5167_020646, C5167_020424, C5167_012764, C5167_004337, C5167_015274, C5167_008827, C5167_010594, C5167_011393, C5167_034241, C5167_001952, C5167_003428, C5167_043908, C5167_045663, C5167_046250
Mixed, incl. Galactolipase activity, and Stromule: C5167_017060, C5167_015274, C5167_010594, C5167_045663, C5167_046250
Mixed, incl. DNA helicase, DnaB-like, C-terminal, and G-box binding protein MFMR: C5167_020646, C5167_004337, C5167_011393, C5167_034241, C5167_001952, C5167_003428, C5167_043908
Mixed, incl. Stimuli-sensing channels, and STE20-related kinase adapter protein alpha/beta-like: C5167_036989, C5167_036461, C5167_037214, C5167_037705, C5167_037389, C5167_038253, C5167_038820, C5167_017307, C5167_017988, C5167_018993, C5167_019119, C5167_019772, C5167_021205, C5167_020274, C5167_020765, C5167_013129, C5167_004921, C5167_022099, C5167_024201, C5167_023626, C5167_024332, C5167_008493, C5167_009527, C5167_010129, C5167_009746, C5167_009738, C5167_011263, C5167_011666, C5167_032623, C5167_032310, C5167_032822, C5167_034597, C5167_035195, C5167_035273, C5167_034695, C5167_049220, C5167_049950, C5167_050558, C5167_002419, C5167_003319, C5167_003593, C5167_042281, C5167_043443, C5167_043008, C5167_045338, C5167_045646, C5167_047450
STE20-related kinase adapter protein alpha/beta-like, and Stimuli-sensing channels: C5167_036989, C5167_036461, C5167_038820, C5167_017307, C5167_017988, C5167_018993, C5167_020274, C5167_020765, C5167_004921, C5167_024201, C5167_023626, C5167_008493, C5167_009527, C5167_009746, C5167_009738, C5167_011263, C5167_011666, C5167_032623, C5167_032822, C5167_034597, C5167_035195, C5167_035273, C5167_049220, C5167_050558, C5167_002419, C5167_042281, C5167_043443, C5167_045338, C5167_045646, C5167_047450
STE20-related kinase adapter protein alpha/beta-like, and Stimuli-sensing channels: C5167_036989, C5167_036461, C5167_017307, C5167_017988, C5167_018993, C5167_020274, C5167_020765, C5167_024201, C5167_023626, C5167_008493, C5167_009527, C5167_011666, C5167_032623, C5167_032822, C5167_034597, C5167_035195, C5167_035273, C5167_049220, C5167_050558, C5167_002419, C5167_042281, C5167_043443, C5167_045338, C5167_047450
Mixed, incl. STE20-related kinase adapter protein alpha/beta-like, and Serine/threonine-protein kinase OSR1/WNK, CCT domain: C5167_036989, C5167_036461, C5167_017307, C5167_018993, C5167_024201, C5167_023626, C5167_008493, C5167_011666, C5167_032623, C5167_032822, C5167_034597, C5167_035195, C5167_049220, C5167_050558, C5167_002419, C5167_042281, C5167_043443, C5167_045338, C5167_047450
STE20-related kinase adapter protein alpha/beta-like, and Stimuli-sensing channels: C5167_017307, C5167_018993, C5167_024201, C5167_023626, C5167_008493, C5167_011666, C5167_032623, C5167_032822, C5167_035195, C5167_050558, C5167_002419, C5167_042281, C5167_045338
STE20-related kinase adapter protein alpha/beta-like, and Stimuli-sensing channels: C5167_018993, C5167_024201, C5167_023626, C5167_032623, C5167_032822, C5167_002419, C5167_042281, C5167_045338
